A KEGG organism pathway
Organism: Bradyrhizobium pachyrhizi (Prokaryotes > Bacteria > Alphaproteobacteria > Bradyrhizobium)
Projected from a reference pathway through KEGG orthologs, so not all of it need apply to this organism.

[Reaction sequence 1]
Step 1: Propanoyl-CoA => (S)-Methylmalonyl-CoA. ATP + Propanoyl-CoA + HCO3- <=> ADP + Orthophosphate + (S)-Methylmalonyl-CoA (R01859, EC 6.4.1.3). Catalysed by propionyl-CoA carboxylase alpha subunit: QA639_37605, QA639_25580; propionyl-CoA carboxylase beta subunit: QA639_37610, QA639_25925; acetyl-CoA/propionyl-CoA/long-chain acyl-CoA carboxylase, biotin carboxylase, biotin carboxyl carrier protein: QA639_33935.
Step 2: (S)-Methylmalonyl-CoA <=> (R)-Methylmalonyl-CoA. (R)-Methylmalonyl-CoA <=> (S)-Methylmalonyl-CoA (R02765, EC 5.1.99.1). Catalysed by methylmalonyl-CoA/ethylmalonyl-CoA epimerase: mce (QA639_23985).
Step 3: (R)-Methylmalonyl-CoA <=> Succinyl-CoA (R00833, EC 5.4.99.2). Catalysed by methylmalonyl-CoA mutase: scpA (QA639_15825), QA639_15835.

[Further reactions]
  Propenoyl-CoA <=> 3-Hydroxypropionyl-CoA. 3-Hydroxypropionyl-CoA <=> Propenoyl-CoA + H2O (R03045, EC 4.2.1.17). Catalysed by enoyl-CoA hydratase: QA639_15750; 3-hydroxyacyl-CoA dehydrogenase / enoyl-CoA hydratase / 3-hydroxybutyryl-CoA epimerase: QA639_38940, QA639_10995.
  3-Oxopropanoate => Acetyl-CoA. 3-Oxopropanoate + CoA + NAD+ <=> Acetyl-CoA + CO2 + NADH + H+ (R00705, EC 1.2.1.18, 1.2.1.27). Catalysed by malonate-semialdehyde dehydrogenase (acetylating) / methylmalonate-semialdehyde dehydrogenase: QA639_18830.
  3-Oxopropanoate => Acetyl-CoA. 3-Oxopropanoate + CoA + NADP+ <=> Acetyl-CoA + CO2 + NADPH + H+ (R00706, EC 1.2.1.18). Catalysed by malonate-semialdehyde dehydrogenase (acetylating) / methylmalonate-semialdehyde dehydrogenase: QA639_18830.
  Propanoyl-CoA <=> Propionyladenylate. Propionyladenylate + CoA <=> AMP + Propanoyl-CoA (R00926, EC 6.2.1.1, 6.2.1.17). Catalysed by acetyl-CoA synthetase: QA639_37560, acs (QA639_01385), QA639_07855, QA639_18850; propionyl-CoA synthetase: QA639_38070.
  Propionyladenylate <=> Propanoate. ATP + Propanoate <=> Diphosphate + Propionyladenylate (R01354, EC 6.2.1.1, 6.2.1.17). Catalysed by acetyl-CoA synthetase: QA639_37560, acs, QA639_07855, QA639_18850; propionyl-CoA synthetase: QA639_38070.
  Thiamin diphosphate + 2-Oxobutanoate => 2-(alpha-Hydroxypropyl)thiamine diphosphate. 2-Oxobutanoate + Thiamin diphosphate <=> 2-(alpha-Hydroxypropyl)thiamine diphosphate + CO2 (R10996, EC 1.2.4.4). Catalysed by 2-oxoisovalerate dehydrogenase E1 component subunit alpha: pdhA (QA639_27385); 2-oxoisovalerate dehydrogenase E1 component subunit beta: QA639_27380.
  2-(alpha-Hydroxypropyl)thiamine diphosphate + Enzyme N6-(lipoyl)lysine <=> Enzyme N6-(S-propyldihydrolipoyl)lysine + Thiamin diphosphate (R10997, EC 1.2.4.4). Catalysed by 2-oxoisovalerate dehydrogenase E1 component subunit alpha: pdhA; 2-oxoisovalerate dehydrogenase E1 component subunit beta: QA639_27380.
  Enzyme N6-(S-propyldihydrolipoyl)lysine => Enzyme N6-(dihydrolipoyl)lysine + Propanoyl-CoA. Propanoyl-CoA + Enzyme N6-(dihydrolipoyl)lysine <=> CoA + Enzyme N6-(S-propyldihydrolipoyl)lysine (R10998, EC 2.3.1.168). Catalysed by 2-oxoisovalerate dehydrogenase E2 component (dihydrolipoyl transacylase): QA639_27375.
  Enzyme N6-(dihydrolipoyl)lysine => Enzyme N6-(lipoyl)lysine. Enzyme N6-(dihydrolipoyl)lysine + NAD+ <=> Enzyme N6-(lipoyl)lysine + NADH + H+ (R07618, EC 1.8.1.4). Catalysed by dihydrolipoyl dehydrogenase: lpdA (QA639_02120), lpdA (QA639_23500).
  Propanoate <=> Propanoyl phosphate. ATP + Propanoate <=> ADP + Propanoyl phosphate (R01353, EC 2.7.2.1). Catalysed by acetate kinase: QA639_23075.
  Propenoyl-CoA => Propanoyl-CoA. Propanoyl-CoA + NADP+ <=> Propenoyl-CoA + NADPH + H+ (R00919, EC 1.3.1.-). Catalysed by acrylyl-CoA reductase (NADPH): QA639_31775.
  3-Oxopropanoate <=> beta-Alanine. L-Alanine + 3-Oxopropanoate <=> Pyruvate + beta-Alanine (R00907, EC 2.6.1.18). Catalysed by beta-alanine--pyruvate transaminase: QA639_32890.
  Acetyl-CoA => Malonyl-CoA. ATP + Acetyl-CoA + HCO3- <=> ADP + Orthophosphate + Malonyl-CoA (R00742, EC 6.4.1.2). Catalysed by acetyl-CoA carboxylase, biotin carboxylase subunit: accC (QA639_20430); acetyl-CoA carboxylase carboxyl transferase subunit alpha: QA639_40770; acetyl-CoA carboxylase carboxyl transferase subunit beta: accD (QA639_00440); acetyl-CoA carboxylase biotin carboxyl carrier protein: accB (QA639_20435); acetyl-CoA/propionyl-CoA/long-chain acyl-CoA carboxylase, biotin carboxylase, biotin carboxyl carrier protein: QA639_33935.
  Malonyl-CoA => Acetyl-CoA. Malonyl-CoA <=> Acetyl-CoA + CO2 (R00233, EC 4.1.1.9). Catalysed by malonyl-CoA decarboxylase: QA639_31935, QA639_35950.
  (S)-Methylmalonate semialdehyde => Propanoyl-CoA. (S)-Methylmalonate semialdehyde + CoA + NAD+ <=> Propanoyl-CoA + CO2 + NADH + H+ (R00935, EC 1.2.1.27). Catalysed by malonate-semialdehyde dehydrogenase (acetylating) / methylmalonate-semialdehyde dehydrogenase: QA639_18830.
  Succinate <=> Succinyl-CoA. ATP + Succinate + CoA <=> ADP + Orthophosphate + Succinyl-CoA (R00405, EC 6.2.1.5). Catalysed by succinyl-CoA synthetase alpha subunit: sucD (QA639_02100); succinyl-CoA synthetase beta subunit: sucC (QA639_02090).
  2-Hydroxybutanoic acid <=> 2-Oxobutanoate. 2-Hydroxybutanoic acid + NAD+ <=> 2-Oxobutanoate + NADH + H+ (R01000, EC 1.1.1.27). Catalysed by L-lactate dehydrogenase: QA639_13230.

The pathway described above: Propanoate metabolism - Bradyrhizobium pachyrhizi
KEGG pathway bpah00640
Class: Metabolism > Carbohydrate metabolism

[Modules complete in this genome]
  Propanoyl-CoA metabolism, propanoyl-CoA => succinyl-CoA (M00741)
